Peptidoglycan biosynthesis in Escherichia coli O83:H1 str. NRG 857C

Class: Cell wall biogenesis. Proteins placed by automatic annotation (unreviewed entries).

Member: D-alanine--D-alanine ligase (EC 6.3.2.4). Genes: ddl1 (NRG857_00470, A0A0H3ECV9), ddl2 (NRG857_01775, A0A0H3EDV4)
  2 D-alanine + ATP = D-alanyl-D-alanine + ADP + phosphate + H(+) [RHEA:11224]
Member: UDP-N-acetylmuramate dehydrogenase (EC 1.3.1.98). Genes: murB (NRG857_19845, A0A0H3ENR9)
  UDP-N-acetyl-alpha-D-muramate + NADP(+) = UDP-N-acetyl-3-O-(1-carboxyvinyl)-alpha-D-glucosamine + NADPH + H(+) [RHEA:12248]
Member: glutamate racemase (EC 5.1.1.3). Genes: murI (NRG857_19840, A0A0H3ERK9)
  L-glutamate = D-glutamate [RHEA:12813]
Member: UDP-N-acetylmuramoyl-L-alanine--D-glutamate ligase (EC 6.3.2.9). Genes: murD (NRG857_00450, A0A0H3EF11)
  UDP-N-acetyl-alpha-D-muramoyl-L-alanine + D-glutamate + ATP = UDP-N-acetyl-alpha-D-muramoyl-L-alanyl-D-glutamate + ADP + phosphate + H(+) [RHEA:16429]
Member: UDP-N-acetylglucosamine 1-carboxyvinyltransferase (EC 2.5.1.7). Genes: murA (NRG857_15815, A0A0H3EM97)
  phosphoenolpyruvate + UDP-N-acetyl-alpha-D-glucosamine = UDP-N-acetyl-3-O-(1-carboxyvinyl)-alpha-D-glucosamine + phosphate [RHEA:18681]
Member: UDP-N-acetylmuramate--L-alanine ligase (EC 6.3.2.8). Genes: murC (NRG857_00465, A0A0H3EDA0)
  UDP-N-acetyl-alpha-D-muramate + L-alanine + ATP = UDP-N-acetyl-alpha-D-muramoyl-L-alanine + ADP + phosphate + H(+) [RHEA:23372]
Member: UDP-N-acetylmuramoyl-L-alanyl-D-glutamate--2,6-diaminopimelate ligase (EC 6.3.2.13). Genes: murE (NRG857_00435, A0A0H3EFF0)
  UDP-N-acetyl-alpha-D-muramoyl-L-alanyl-D-glutamate + meso-2,6-diaminopimelate + ATP = UDP-N-acetyl-alpha-D-muramoyl-L-alanyl-gamma-D-glutamyl-meso-2,6-diaminopimelate + ADP + phosphate + H(+) [RHEA:23676]
Member: peptidoglycan glycosyltransferase (EC 2.4.99.28). Genes: ftsW (NRG857_00455, A0A0H3EEY9), mrcB (NRG857_00770, A0A0H3EF61), mrdB (NRG857_02885, A0A0H3EGZ1), mrcA (NRG857_16810, A0A0H3EMT0), NRG857_12535 (A0A0H3EN32), mtgA (NRG857_15910, A0A0H3EP88)
  [GlcNAc-(1->4)-Mur2Ac(oyl-L-Ala-gamma-D-Glu-L-Lys-D-Ala-D-Ala)](n)-di-trans,octa-cis-undecaprenyl diphosphate + beta-D-GlcNAc-(1->4)-Mur2Ac(oyl-L-Ala-gamma-D-Glu-L-Lys-D-Ala-D-Ala)-di-trans,octa-cis-undecaprenyl diphosphate = [GlcNAc-(1->4)-Mur2Ac(oyl-L-Ala-gamma-D-Glu-L-Lys-D-Ala-D-Ala)](n+1)-di-trans,octa-cis-undecaprenyl diphosphate + di-trans,octa-cis-undecaprenyl diphosphate + H(+) [RHEA:23708]
Member: UDP-N-acetylmuramoyl-tripeptide--D-alanyl-D-alanine ligase (EC 6.3.2.10). Genes: murF (NRG857_00440, A0A0H3ED92)
  D-alanyl-D-alanine + UDP-N-acetyl-alpha-D-muramoyl-L-alanyl-gamma-D-glutamyl-meso-2,6-diaminopimelate + ATP = UDP-N-acetyl-alpha-D-muramoyl-L-alanyl-gamma-D-glutamyl-meso-2,6-diaminopimeloyl-D-alanyl-D-alanine + ADP + phosphate + H(+) [RHEA:28374]
Member: phospho-N-acetylmuramoyl-pentapeptide-transferase (EC 2.7.8.13). Genes: mraY (NRG857_00445, A0A0H3ECV5)
  UDP-N-acetyl-alpha-D-muramoyl-L-alanyl-gamma-D-glutamyl-meso-2,6-diaminopimeloyl-D-alanyl-D-alanine + di-trans,octa-cis-undecaprenyl phosphate = di-trans,octa-cis-undecaprenyl diphospho-N-acetyl-alpha-D-muramoyl-L-alanyl-D-glutamyl-meso-2,6-diaminopimeloyl-D-alanyl-D-alanine + UMP [RHEA:28386]
Member: undecaprenyldiphospho-muramoylpentapeptide beta-N-acetylglucosaminyltransferase (EC 2.4.1.227). Genes: murG (NRG857_00460, A0A0H3EFF4)
  di-trans,octa-cis-undecaprenyl diphospho-N-acetyl-alpha-D-muramoyl-L-alanyl-D-glutamyl-meso-2,6-diaminopimeloyl-D-alanyl-D-alanine + UDP-N-acetyl-alpha-D-glucosamine = di-trans,octa-cis-undecaprenyl diphospho-[N-acetyl-alpha-D-glucosaminyl-(1->4)]-N-acetyl-alpha-D-muramoyl-L-alanyl-D-glutamyl-meso-2,6-diaminopimeloyl-D-alanyl-D-alanine + UDP + H(+) [RHEA:31227]
Other members. Genes: mrdA (NRG857_02890, A0A0H3EET6), NRG857_03675 (A0A0H3EEY1), ftsI (NRG857_00430, A0A0H3EEY7), NRG857_01235 (A0A0H3EFA7), NRG857_02875 (A0A0H3EGB3), NRG857_04220 (A0A0H3EGY7), NRG857_08405 (A0A0H3EHG8), NRG857_03775 (A0A0H3EHG9), NRG857_05370 (A0A0H3EHL1), murJ (NRG857_05155, A0A0H3EI84), dacD (NRG857_10260, A0A0H3EKD9), NRG857_10115 (A0A0H3ELJ1)
